DNA replication in Streptomyces morookaense

Class: Genetic information processing. Proteins placed by automatic annotation (unreviewed entries).

Member: ribonucleoside-diphosphate reductase (EC 1.17.4.1). Genes: HG542_22390 (A0A7Y7E8T8), HG542_22385 (A0A7Y7E9D0)
  a 2'-deoxyribonucleoside 5'-diphosphate + [thioredoxin]-disulfide + H2O = a ribonucleoside 5'-diphosphate + [thioredoxin]-dithiol [RHEA:23252]
